# Aminoacyl-tRNA biosynthesis - Caloranaerobacter azorensis
KEGG pathway cazo00970
Organism: Caloranaerobacter azorensis (Prokaryotes > Bacteria > other Bacillota > Caloranaerobacter)
Projected from a reference pathway through KEGG orthologs, so not all of it need apply to this organism.
Class: Genetic Information Processing > Translation

Reactions
  L-Tyrosine => L-Tyrosyl-tRNA(Tyr). ATP + L-Tyrosine + tRNA(Tyr) <=> AMP + Diphosphate + L-Tyrosyl-tRNA(Tyr) (R02918, EC 6.1.1.1). Catalysed by tyrosyl-tRNA synthetase: G3A45_12360.
  L-Alanine => L-Alanyl-tRNA. ATP + L-Alanine + tRNA(Ala) <=> AMP + Diphosphate + L-Alanyl-tRNA (R03038, EC 6.1.1.7). Catalysed by alanyl-tRNA synthetase: alaS (G3A45_03720).
  L-Asparagine => L-Asparaginyl-tRNA(Asn). ATP + L-Asparagine + tRNA(Asn) <=> AMP + Diphosphate + L-Asparaginyl-tRNA(Asn) (R03648, EC 6.1.1.22). Catalysed by asparaginyl-tRNA synthetase: asnS (G3A45_12195).
  L-Asparaginyl-tRNA(Asn) => L-Aspartyl-tRNA(Asn). L-Asparaginyl-tRNA(Asn) + L-Glutamate + Orthophosphate + ADP <=> L-Aspartyl-tRNA(Asn) + L-Glutamine + ATP + H2O (R04212, EC 6.3.5.6). Catalysed by aspartyl-tRNA(Asn)/glutamyl-tRNA(Gln) amidotransferase subunit A: gatA (G3A45_08920); aspartyl-tRNA(Asn)/glutamyl-tRNA(Gln) amidotransferase subunit B: gatB (G3A45_08915); aspartyl-tRNA(Asn)/glutamyl-tRNA(Gln) amidotransferase subunit C: gatC (G3A45_08925).
  L-Cysteine => L-Cysteinyl-tRNA(Cys). ATP + L-Cysteine + tRNA(Cys) <=> AMP + Diphosphate + L-Cysteinyl-tRNA(Cys) (R03650, EC 6.1.1.16). Catalysed by cysteinyl-tRNA synthetase: G3A45_07605.
  L-Glutamate => L-Glutamyl-tRNA(Gln). ATP + L-Glutamate + tRNA(Gln) <=> AMP + Diphosphate + L-Glutamyl-tRNA(Gln) (R03651, EC 6.1.1.24). Catalysed by nondiscriminating glutamyl-tRNA synthetase: G3A45_07615.
  L-Glutamine => Glutaminyl-tRNA. ATP + L-Glutamine + tRNA(Gln) <=> AMP + Diphosphate + Glutaminyl-tRNA (R03652, EC 6.1.1.18). Catalysed by glutaminyl-tRNA synthetase: G3A45_12210.
  Glutaminyl-tRNA => L-Glutamyl-tRNA(Gln). Glutaminyl-tRNA + L-Glutamate + Orthophosphate + ADP <=> L-Glutamyl-tRNA(Gln) + L-Glutamine + ATP + H2O (R03905, EC 6.3.5.7). Catalysed by aspartyl-tRNA(Asn)/glutamyl-tRNA(Gln) amidotransferase subunit A: gatA; aspartyl-tRNA(Asn)/glutamyl-tRNA(Gln) amidotransferase subunit B: gatB; aspartyl-tRNA(Asn)/glutamyl-tRNA(Gln) amidotransferase subunit C: gatC.
  Glycine => Glycyl-tRNA(Gly). ATP + Glycine + tRNA(Gly) <=> AMP + Diphosphate + Glycyl-tRNA(Gly) (R03654, EC 6.1.1.14). Catalysed by glycyl-tRNA synthetase alpha chain: glyQ (G3A45_02605); glycyl-tRNA synthetase beta chain: G3A45_02600.
  L-Histidine => L-Histidyl-tRNA(His). ATP + L-Histidine + tRNA(His) <=> AMP + Diphosphate + L-Histidyl-tRNA(His) (R03655, EC 6.1.1.21). Catalysed by histidyl-tRNA synthetase: G3A45_03910.
  L-Isoleucine => L-Isoleucyl-tRNA(Ile). ATP + L-Isoleucine + tRNA(Ile) <=> AMP + Diphosphate + L-Isoleucyl-tRNA(Ile) (R03656, EC 6.1.1.5). Catalysed by isoleucyl-tRNA synthetase: ileS (G3A45_04720).
  L-Leucine => L-Leucyl-tRNA. ATP + L-Leucine + tRNA(Leu) <=> AMP + Diphosphate + L-Leucyl-tRNA (R03657, EC 6.1.1.4). Catalysed by leucyl-tRNA synthetase: G3A45_04620.
  L-Lysine => L-Lysyl-tRNA. ATP + L-Lysine + tRNA(Lys) <=> AMP + Diphosphate + L-Lysyl-tRNA (R03658, EC 6.1.1.6). Catalysed by lysyl-tRNA synthetase, class II: lysS (G3A45_12820).
  L-Methionine => L-Methionyl-tRNA. ATP + L-Methionine + tRNA(Met) <=> AMP + Diphosphate + L-Methionyl-tRNA (R03659, EC 6.1.1.10). Catalysed by methionyl-tRNA synthetase: metG (G3A45_11135).
  L-Methionyl-tRNA + 10-Formyltetrahydrofolate <=> Tetrahydrofolate + N-Formylmethionyl-tRNA (R03940, EC 2.1.2.9). Catalysed by methionyl-tRNA formyltransferase: G3A45_02385, G3A45_09450.
  L-Phenylalanine => L-Phenylalanyl-tRNA(Phe). ATP + L-Phenylalanine + tRNA(Phe) <=> AMP + Diphosphate + L-Phenylalanyl-tRNA(Phe) (R03660, EC 6.1.1.20). Catalysed by phenylalanyl-tRNA synthetase alpha chain: pheS (G3A45_07870); phenylalanyl-tRNA synthetase beta chain: G3A45_07865.
  L-Serine => L-Seryl-tRNA(Ser). ATP + L-Serine + tRNA(Ser) <=> AMP + Diphosphate + L-Seryl-tRNA(Ser) (R03662, EC 6.1.1.11). Catalysed by seryl-tRNA synthetase: serS (G3A45_11470).
  L-Threonine => L-Threonyl-tRNA(Thr). ATP + L-Threonine + tRNA(Thr) <=> AMP + Diphosphate + L-Threonyl-tRNA(Thr) (R03663, EC 6.1.1.3). Catalysed by threonyl-tRNA synthetase: thrS (G3A45_00510).
  L-Tryptophan => L-Tryptophanyl-tRNA(Trp). ATP + L-Tryptophan + tRNA(Trp) <=> AMP + Diphosphate + L-Tryptophanyl-tRNA(Trp) (R03664, EC 6.1.1.2). Catalysed by tryptophanyl-tRNA synthetase: trpS (G3A45_05435).
  L-Valine => L-Valyl-tRNA(Val). ATP + L-Valine + tRNA(Val) <=> AMP + Diphosphate + L-Valyl-tRNA(Val) (R03665, EC 6.1.1.9). Catalysed by valyl-tRNA synthetase: G3A45_05405.
  L-Aspartate => L-Aspartyl-tRNA(Asp). tRNA(Asp) + L-Aspartate + ATP <=> L-Aspartyl-tRNA(Asp) + Diphosphate + AMP (R05577, EC 6.1.1.12). Catalysed by aspartyl-tRNA synthetase: aspS (G3A45_03905).
  L-Glutamate => L-Glutamyl-tRNA(Glu). tRNA(Glu) + L-Glutamate + ATP <=> L-Glutamyl-tRNA(Glu) + Diphosphate + AMP (R05578, EC 6.1.1.24). Catalysed by nondiscriminating glutamyl-tRNA synthetase: G3A45_07615.
  L-Serine => L-Seryl-tRNA(Sec). ATP + L-Serine + tRNA(Sec) <=> AMP + Diphosphate + L-Seryl-tRNA(Sec) (R08218, EC 6.1.1.11). Catalysed by seryl-tRNA synthetase: serS.
  L-Seryl-tRNA(Sec) => L-Selenocysteinyl-tRNA(Sec). L-Seryl-tRNA(Sec) + Selenophosphoric acid <=> L-Selenocysteinyl-tRNA(Sec) + Orthophosphate (R08219, EC 2.9.1.1). Catalysed by L-seryl-tRNA(Ser) seleniumtransferase: G3A45_04570.

Other genes on the map
  G3A45_07740: tRNA-Ala [K14218]
  G3A45_11515: tRNA-Ala [K14218]
  G3A45_11690: tRNA-Ala [K14218]
  G3A45_11425: tRNA-Arg [K14219]
  G3A45_12955: tRNA-Arg [K14219]
  G3A45_08840: tRNA-Arg [K14219]
  G3A45_00045: tRNA-Arg [K14219]
  G3A45_00130: tRNA-Arg [K14219]
  G3A45_00100: tRNA-Asn [K14220]
  G3A45_12885: tRNA-Asn [K14220]
  G3A45_00025: tRNA-Asp [K14221]
  G3A45_11885: tRNA-Asp [K14221]
  G3A45_12915: tRNA-Asp [K14221]
  G3A45_05255: tRNA-Cys [K14222]
  G3A45_12950: tRNA-Cys [K14222]
  G3A45_00050: tRNA-Gln [K14223]
  G3A45_00135: tRNA-Gln [K14223]
  G3A45_12945: tRNA-Gln [K14223]
  G3A45_11875: tRNA-Glu [K14224]
  G3A45_00015: tRNA-Glu [K14224]
  G3A45_00110: tRNA-Glu [K14224]
  G3A45_12905: tRNA-Glu [K14224]
  G3A45_08820: tRNA-Gly [K14225]
  G3A45_05260: tRNA-Gly [K14225]
  G3A45_12930: tRNA-Gly [K14225]
  G3A45_00040: tRNA-Gly [K14225]
  G3A45_00125: tRNA-Gly [K14225]
  G3A45_08845: tRNA-Gly [K14225]
  G3A45_12935: tRNA-Gly [K14225]
  G3A45_08835: tRNA-His [K14226]
  G3A45_12940: tRNA-His [K14226]
  G3A45_00085: tRNA-Ile [K14227]
  G3A45_12830: tRNA-Ile [K14227]
  G3A45_00005: tRNA-Leu [K14228]
  G3A45_00105: tRNA-Leu [K14228]
  G3A45_12890: tRNA-Leu [K14228]
  G3A45_08755: tRNA-Leu [K14228]
  G3A45_08825: tRNA-Leu [K14228]
  G3A45_04420: tRNA-Leu [K14228]
  G3A45_04480: tRNA-Leu [K14228]
  G3A45_00055: tRNA-Lys [K14229]
  G3A45_00140: tRNA-Lys [K14229]
  G3A45_08830: tRNA-Lys [K14229]
  G3A45_11870: tRNA-Lys [K14229]
  G3A45_00010: tRNA-Met [K14230]
  G3A45_00070: tRNA-Ile [K14230]
  G3A45_00090: tRNA-Ile [K14230]
  G3A45_00155: tRNA-Ile [K14230]
  G3A45_12900: tRNA-Met [K14230]
  G3A45_00095: tRNA-Phe [K14231]
  G3A45_00160: tRNA-Phe [K14231]
  G3A45_05265: tRNA-Phe [K14231]
  G3A45_00080: tRNA-Pro [K14232]
  G3A45_09695: tRNA-Pro [K14232]
  G3A45_00065: tRNA-Ser [K14233]
  G3A45_00150: tRNA-Ser [K14233]
  G3A45_00060: tRNA-Ser [K14233]
  G3A45_00145: tRNA-Ser [K14233]
  G3A45_00030: tRNA-Thr [K14234]
  G3A45_11890: tRNA-Thr [K14234]
  G3A45_12920: tRNA-Thr [K14234]
  G3A45_07575: tRNA-Thr [K14234]
  G3A45_00075: tRNA-Trp [K14235]
  G3A45_12925: tRNA-Tyr [K14236]
  G3A45_00035: tRNA-Tyr [K14236]
  G3A45_00120: tRNA-Tyr [K14236]
  G3A45_00020: tRNA-Val [K14237]
  G3A45_00115: tRNA-Val [K14237]
  G3A45_11880: tRNA-Val [K14237]
  G3A45_12910: tRNA-Val [K14237]
  G3A45_04510: tRNA-Sec [K14238]
